Pathway: Carbon fixation pathways in prokaryotes - Bacteroides zoogleoformans
KEGG pathway bzg00720
Organism: Bacteroides zoogleoformans (Prokaryotes > Bacteria > Bacteroidota > Bacteroides)
Projected from a reference pathway through KEGG orthologs, so not all of it need apply to this organism.
Class: Metabolism > Energy metabolism

Carbon fixation is an important pathway for autotrophs living in various environments. Plants and cyanobacteria fix CO2 as organic compounds using solar energy mainly by the reductive pentose phosphate cycle (also called Calvin cycle, Calvin-Benson cycle, or Calvin-Benson-Bassham cycle). There are, at least, five additional carbon fixation pathways known to exist in autotrophic bacteria and archaea, which differ in reducing compounds, energy source, and oxygen sensitivity of enzymes. (i) The reductive citric acid cycle (Arnon-Buchanan cycle) is found in microaerophiles and anaerobes, such as green sulfur bacteria. In one complete turn of this cycle, four molecules of CO2 are fixed by the enzymes that are sensitive to oxygen, resulting in the production of one molecule of oxaloacetate, which is itself an intermediate of the cycle. (ii) The reductive acetyl-CoA pathway (Wood-Ljungdahl pathway) is found in strictly anaerobic bacteria and archaea (Proteobacteria, Planctomycetes, Spirochaetes, and Euryarchaeota), some of which are methane-forming. A bifunctional enzyme, carbon monoxide dehydrogenase/acetyl-CoA synthase, catalyzes the reactions from CO2 to CO and from CO2 to a methyl group, and then to generate acetyl-CoA. (iii) The 3-hydroxypropionate bicycle is found in some green non-sulphur bacteria of the family Chloroflexaceae. In one complete turn of this bicycle, three molecules of bicarbonate are converted into one molecule of pyruvate. In addition, this bicycle provides the secondary benefit of useful intermediates for biosynthesis: acetyl-CoA, glyoxylate, and succinyl-CoA. (iv) The hydroxypropionate-hydroxybutyrate cycle is found in aerobic Crenarchaeota, Acidianus, Metallosphaera, and Sulfolobales. Some of the intermediates and the carboxylation reactions are the same as in the 3-hydroxypropionate bicycle. One complete turn of this cycle generates two molecules of acetyl-CoA, one of which is reutilized in the the cycle and the other is removed for cell material biosynthesis. (v) The dicarboxylate-hydroxybutyrate cycle was named after its intermediates: succinate (a kind of dicarboxylate) and hydroxybutyrate. This cycle has been found only in Ignicoccus hospitals, a strictly anaerobic hyperthermophilic archaea. Recent genome study suggests that this cycle may exist in Desulfurococcales (to which Ignicoccus belongs) and Thermoproteales (a taxon close to the origin of archaea). The first half of the cycle, from acetyl-CoA to succinate-CoA, corresponds to the reductive citric acid cycle and the latter half of the cycle, from succinate-CoA to two molecules of acetyl-CoA, corresponds to the hydroxypropionate-hydroxybutyrate cycle.

Phosphate acetyltransferase-acetate kinase pathway, acetyl-CoA => acetate (module M00579, complete in this genome):
Step 1: Acetyl-CoA <=> Acetyl phosphate. Acetyl-CoA + Orthophosphate <=> CoA + Acetyl phosphate (R00230, EC 2.3.1.8). Catalysed by phosphate acetyltransferase: pta (C4H11_09460).
Step 2: Acetyl phosphate <=> Acetate. ATP + Acetate <=> ADP + Acetyl phosphate (R00315, EC 2.7.2.1). Catalysed by acetate kinase: C4H11_09455.

Reductive citrate cycle (Arnon-Buchanan cycle) (module M00173, partly present):
Step 1: Acetyl-CoA => Pyruvate. 2 Reduced ferredoxin + Acetyl-CoA + CO2 + 2 H+ <=> 2 Oxidized ferredoxin + Pyruvate + CoA (R01196, EC 1.2.7.1, 1.2.7.11). Catalysed by 2-oxoglutarate/2-oxoacid ferredoxin oxidoreductase subunit alpha: C4H11_09685, C4H11_11165; 2-oxoglutarate/2-oxoacid ferredoxin oxidoreductase subunit beta: C4H11_09690, C4H11_11155; pyruvate-ferredoxin/flavodoxin oxidoreductase: nifJ (C4H11_05030). Alternatively: Pyruvate + CoA + Oxidized flavodoxin <=> Acetyl-CoA + CO2 + Reduced flavodoxin (R10866, EC 1.2.8.1). Catalysed by pyruvate-ferredoxin/flavodoxin oxidoreductase: nifJ.
Step 2: Pyruvate => Phosphoenolpyruvate. ATP + Pyruvate + Orthophosphate <=> AMP + Phosphoenolpyruvate + Diphosphate (R00206, EC 2.7.9.1). Catalysed by pyruvate, orthophosphate dikinase: C4H11_02615.
Step 3: Phosphoenolpyruvate => Oxaloacetate. Reaction R00345. No gene is listed for this step.
* Alternative to steps 2-3: Pyruvate => Oxaloacetate. ATP + Pyruvate + HCO3- <=> ADP + Orthophosphate + Oxaloacetate (R00344, EC 6.4.1.1). Catalysed by pyruvate carboxylase subunit B: C4H11_03660.
Step 4: Oxaloacetate => (S)-Malate. (S)-Malate + NAD+ <=> Oxaloacetate + NADH + H+ (R00342, EC 1.1.1.37). Catalysed by malate dehydrogenase: mdh (C4H11_12545).
Step 5: (S)-Malate <=> Fumarate. (S)-Malate <=> Fumarate + H2O (R01082, EC 4.2.1.2). Catalysed by fumarate hydratase, class I: C4H11_09935.
Step 6: Fumarate <=> Succinate. Quinone + Succinate <=> Hydroquinone + Fumarate (R02164, EC 1.3.5.1). Catalysed by succinate dehydrogenase flavoprotein subunit: C4H11_08110; succinate dehydrogenase iron-sulfur subunit: C4H11_08115; succinate dehydrogenase cytochrome b subunit: C4H11_08105.
Step 7: Succinate => Succinyl-CoA. Reaction R00405. No gene is listed for this step.
Step 8: Succinyl-CoA => 2-Oxoglutarate. 2 Reduced ferredoxin + Succinyl-CoA + CO2 + 2 H+ <=> 2 Oxidized ferredoxin + 2-Oxoglutarate + CoA (R01197, EC 1.2.7.11, 1.2.7.3). Catalysed by 2-oxoglutarate/2-oxoacid ferredoxin oxidoreductase subunit alpha: C4H11_09685, C4H11_11165; 2-oxoglutarate/2-oxoacid ferredoxin oxidoreductase subunit beta: C4H11_09690, C4H11_11155; 2-oxoglutarate ferredoxin oxidoreductase subunit delta: C4H11_11170; 2-oxoglutarate ferredoxin oxidoreductase subunit gamma: C4H11_11150.
Step 9: 2-Oxoglutarate => Isocitrate. Reaction R00267. No gene is listed for this step.
Step 10: Isocitrate => cis-Aconitate. Reaction R01900. No gene is listed for this step.
Step 11: cis-Aconitate => Citrate. Reaction R01325. No gene is listed for this step.
Step 12: Citrate => (3S)-Citryl-CoA. Reaction R01322. No gene is listed for this step.
Step 13: (3S)-Citryl-CoA => Oxaloacetate + Acetyl-CoA. Reaction R00354. No gene is listed for this step.

Further reactions:
* (S)-Methylmalonyl-CoA => (R)-Methylmalonyl-CoA. (R)-Methylmalonyl-CoA <=> (S)-Methylmalonyl-CoA (R02765, EC 5.1.99.1). Catalysed by methylmalonyl-CoA/ethylmalonyl-CoA epimerase: mce (C4H11_14065).
* (R)-Methylmalonyl-CoA <=> Succinyl-CoA (R00833, EC 5.4.99.2). Catalysed by methylmalonyl-CoA mutase: C4H11_04320, mutA (C4H11_04325).
* 10-Formyltetrahydrofolate => 5,10-Methenyltetrahydrofolate. 5,10-Methenyltetrahydrofolate + H2O <=> 10-Formyltetrahydrofolate + H+ (R01655, EC 3.5.4.9). Catalysed by methylenetetrahydrofolate dehydrogenase (NADP+) / methenyltetrahydrofolate cyclohydrolase: C4H11_11380; methenyltetrahydrofolate cyclohydrolase: C4H11_10250.
* 5,10-Methenyltetrahydrofolate => 5,10-Methylenetetrahydrofolate. 5,10-Methylenetetrahydrofolate + NADP+ <=> 5,10-Methenyltetrahydrofolate + NADPH (R01220, EC 1.5.1.5). Catalysed by methylenetetrahydrofolate dehydrogenase (NADP+) / methenyltetrahydrofolate cyclohydrolase: C4H11_11380.
* 5,10-Methylenetetrahydrofolate => 5-Methyltetrahydrofolate. 5-Methyltetrahydrofolate + NAD+ <=> 5,10-Methylenetetrahydrofolate + NADH + H+ (R07168, EC 1.5.1.54). Catalysed by methylenetetrahydrofolate reductase (NADH): metF (C4H11_07055).
* Acetate => Acetyl-CoA. ATP + Acetate + CoA <=> AMP + Diphosphate + Acetyl-CoA (R00235, EC 6.2.1.1). Catalysed by acetyl-CoA synthetase: C4H11_07905.

Modules complete in this genome:
* Phosphate acetyltransferase-acetate kinase pathway, acetyl-CoA => acetate (M00579)
